# Viral life cycle - HIV-1 - Hydrogenophaga pseudoflava
KEGG pathway hpse03250
Organism: Hydrogenophaga pseudoflava (Prokaryotes > Bacteria > Betaproteobacteria > Hydrogenophaga)
Projected from a reference pathway through KEGG orthologs, so not all of it need apply to this organism.
Class: Genetic Information Processing > Information processing in viruses

## Genes
  HPF_16070: Peptidyl-prolyl cis-trans isomerase cyp18 [K03767; EC 5.2.1.8]
